Transferases: transferring nitrogenous groups (EC 2.6) in the metabolic network rhea_CAUVN of Caulobacter vibrioides (strain NA1000 / CB15N) (Caulobacter crescentus)

- pyridoxine 5'-phosphate synthase: 3-amino-2-oxopropyl phosphate + 1-deoxy-D-xylulose 5-phosphate <=> H(+) + pyridoxine 5'-phosphate + phosphate + 2 H2O [generic compartment 1]. Genes: CCNA_01626. EC 2.6.99.2
